A KEGG organism pathway
Organism: Lactiplantibacillus koreensis CBA3605
The steps and any description are KEGG's general ones. This genome's genes are matched to them by orthology.
Only part of this genome's gene assignments is listed here.

[Reactions]
- Phosphoenolpyruvate => Pyruvate. ATP + Pyruvate <=> ADP + Phosphoenolpyruvate (R00200, EC 2.7.1.40). Catalysed by pyruvate kinase: pyk (C5Z25_01035).
- Enzyme N6-(dihydrolipoyl)lysine <=> Enzyme N6-(lipoyl)lysine. Enzyme N6-(dihydrolipoyl)lysine + NAD+ <=> Enzyme N6-(lipoyl)lysine + NADH + H+ (R07618, EC 1.8.1.4). Catalysed by dihydrolipoyl dehydrogenase: lpdA (C5Z25_01985).

This pathway is Glycolysis / Gluconeogenesis - Lactiplantibacillus koreensis CBA3605.
KEGG pathway lks00010
Class: Metabolism > Carbohydrate metabolism
